# Sulfur relay system - Streptomyces prasinus
KEGG pathway spra04122
Organism: Streptomyces prasinus (Prokaryotes > Bacteria > Actinomycetota > Streptomyces)
Genes are placed on KEGG's reference pathway by orthology. The organism may not use every step.
Class: Genetic Information Processing > Folding, sorting and degradation

## Interactions and regulation (reference wiring, genes placed by orthology)
Key: -> activation, -| inhibition, => induced expression, =| repressed expression, --- binding, -+- dissociation, ..> indirect effect, -/- lost interaction, ... state change.
CP972_09905 [iscS]/CP972_24865 [iscS] -> CP972_16860 [TST]/CP972_26515 [TST]/CP972_27495 [TST]
CP972_13915 [moaD]/CP972_16310 [moaD]/CP972_16880 [moaD] --- moeZ
CP972_13915 [moaD]/CP972_16310 [moaD]/CP972_16880 [moaD] -> CP972_23740 [MOCS2B]
CP972_09905 [iscS]/CP972_24865 [iscS] -> moeZ

## Genes
CP972_09905: aminotransferase class V-fold PLP-dependent enzyme [K04487; EC 2.8.1.7]
CP972_24865: cysteine desulfurase [K04487; EC 2.8.1.7]
CP972_16860: sulfurtransferase [K01011; EC 2.8.1.1, 2.8.1.2]
CP972_26515: sulfurtransferase [K01011; EC 2.8.1.1, 2.8.1.2]
CP972_27495: sulfurtransferase [K01011; EC 2.8.1.1, 2.8.1.2]
mnmA (CP972_24875): tRNA 2-thiouridine(34) synthase MnmA [K00566; EC 2.8.1.13]
CP972_23740: molybdenum cofactor biosynthesis protein MoaE [K03635; EC 2.8.1.12]
moaA (CP972_08210): GTP 3',8-cyclase MoaA [K03639; EC 4.1.99.22]
CP972_13915: MoaD/ThiS family protein [K03636]
CP972_16310: MoaD/ThiS family protein [K03636]
CP972_16880: MoaD/ThiS family protein [K03636]
moeZ (CP972_23630): adenylyltransferase/sulfurtransferase MoeZ [K21147; EC 2.7.7.80, 2.7.7.-, 2.8.1.11, 2.8.1.-]
moaC (CP972_15235): cyclic pyranopterin monophosphate synthase MoaC [K03637; EC 4.6.1.17]
thiS (CP972_09685): sulfur carrier protein ThiS [K03154]
CP972_13910: cysteine synthase [K21148; EC 2.5.1.113]
CP972_13920: M67 family peptidase [K21140; EC 3.13.1.6]
